Gut microbiome atlas model msp_0188: Methane metabolism
Organism: Erysipelatoclostridium sp1 (metagenomic species pangenome msp_0188)
6 reactions.
The model file names no subsystems; reactions are grouped by the subsystem or pathway that their identifiers have in BiGG, VMH, KEGG or MetaCyc, so a group may be only a fragment of its pathway.

- D-arabino-6-Phospho-hex-3-ulose ⇌ D-fructose-6-phosphate in the cytosol. rxn03644 (EC 5.-.-.-), no gene assigned.
- ATP + D-fructose-6-phosphate → ADP + D-fructose-1,6-bisphosphate in the cytosol. ATP:D-fructose-6-phosphate 1-phosphotransferase (EC 2.7.1.11), no gene assigned.
- D-fructose-1,6-bisphosphate ⇌ Glycerone-phosphate + Glyceraldehyde3-phosphate in the cytosol. D-Fructose-1,6-bisphosphate D-glyceraldehyde-3-phosphate-lyase (EC 4.1.2.13), no gene assigned.
- H2O + CO + Oxidizedferredoxin ⇌ CO2 + 3 H+ + Reducedferredoxin in the cytosol. carbon-monoxide,water:ferredoxin oxidoreductase (EC 1.2.7.4), no gene assigned.
- H2O + Formylmethanofuran ⇌ Formate + Methanofuran in the cytosol. rxn07849 (EC 1.2.99.5), no gene assigned.
- NADP + Formate → NADPH + CO2 in the cytosol. Formate:NADP+ oxidoreductase (EC 1.2.1.43), no gene assigned.